Gut microbiome atlas model msp_0356: Propanoate metabolism
Organism: unclassified Clostridiales 5 (metagenomic species pangenome msp_0356)
12 reactions.
The model file names no subsystems; reactions are grouped by the subsystem or pathway that their identifiers have in BiGG, VMH, KEGG or MetaCyc, so a group may be only a fragment of its pathway.

1. Propinol adenylate:CoA ligase (AMP-forming), EC 6.2.1.1, 6.2.1.17
   CoA + Propionyladenylate => AMP + Propionyl-CoA  (cytosol)

2. acetyl-CoA:phosphate acetyltransferase, EC 2.3.1.8
   Phosphate + H+ + Propionyl-CoA <=> CoA + Propionyl phosphate  (cytosol)

3. ATP:acetate phosphotransferase, EC 2.7.2.1, 2.7.2.15
   ADP + Propionyl phosphate => ATP + H+ + Propionate  (cytosol)

4. Propanoyl-CoA:(acceptor) 2,3-oxidoreductase, EC 1.3.99.3
   Propionyl-CoA + Electron-transferring flavoprotein <=> Acrylyl-CoA + Reduced electron-transferring flavoprotein  (cytosol)

5. Lactoyl-CoA hydro-lyase, EC 4.2.1.54
   Lactoyl-CoA <=> H2O + Acrylyl-CoA  (cytosol)

6. 2-oxobutanoate:ferredoxin 2-oxidoreductase (CoA-propanoylating), EC 1.2.7.1, 1.2.7.2
   CoA + 2-Oxobutyrate + 2 Oxidizedferredoxin <=> CO2 + 2 H+ + Propionyl-CoA + 2 Reducedferredoxin  (cytosol)

7. 2-Hydroxybutyrate:NAD+ oxidoreductase, EC 1.1.1.27
   NADH + H+ + 2-Oxobutyrate => NAD + 2-Hydroxybutyrate  (cytosol)

8. Glycerone-phosphate phospho-lyase, EC 4.2.3.3
   Glycerone-phosphate => Phosphate + H+ + 2-Oxopropanal  (cytosol)

9. Propanoate:CoA ligase (AMP-forming), EC 6.2.1.1, 6.2.1.17
   PPi + Propionyladenylate => ATP + H+ + Propionate  (cytosol)

10. Propane-1,3-diol:NAD+ 1-oxidoreductase, EC 1.1.1.202
   NADH + H+ + Propanal => NAD + Optal  (cytosol)

11. 2-Hydroxybutane-1,2,3-tricarboxylate hydro-lyase, EC 4.2.1.79
   2-Methylcitrate <=> H2O + cis-2-Methylaconitate  (cytosol)

12. Acetyl-CoA:formate C-acetyltransferase, EC 2.3.1.54
   CoA + 2-Oxobutyrate => Formate + Propionyl-CoA  (cytosol)